Protein biosynthesis > organelle machinery > mitochondrial ribosome biogenesis > small ribosomal subunit proteome > component uS9m
Physcomitrium patens, MapMan bin assignment (MapMan store resource 542)

Identifier: 17.6.1.3.8
Parent bin: Protein biosynthesis > organelle machinery > mitochondrial ribosome biogenesis > small ribosomal subunit proteome

Genes assigned to this bin (1):
- pp3c4_6350v3.1
